One subsystem of EMBL GEMs Bartonella senegalensis OS02, a genome-scale metabolic model of Bartonella senegalensis OS02: 3 reactions and 2 genes.
The model file names no subsystems; reactions are grouped by the subsystem or pathway that their identifiers have in BiGG, VMH, KEGG or MetaCyc, so a group may be only a fragment of its pathway.

reaction | equation | compartment | EC | gene rule | PMID
L-2,3,4,5-tetrahydrodipicolinate N2-acetyltransferase | Acetyl-CoA + H2O + 2,3,4,5-Tetrahydrodipicolinate → CoA + N-Acetyl-L-2-amino-6-oxopimelate | cytosol | 2.3.1.89 | WP_019221496.1 | -
E N-acetyl-L,L-diaminopimelate aminotransferase | L-Glutamate + N-Acetyl-L-2-amino-6-oxopimelate ⇌ 2-Oxoglutarate + N6-Acetyl-LL-2,6-diaminoheptanedioate | cytosol | 2.6.1.- | WP_019220806.1 | -
N-acetyl-L,L-diaminopimelate deacetylase | H2O + N6-Acetyl-LL-2,6-diaminoheptanedioate ⇌ LL-2,6-Diaminoheptanedioate + Acetate | cytosol | 3.5.1.47 | - | -

Subsystem: Lysine biosynthesis